Organism: Ananas comosus
Source: MapMan bin assignment (PLAZA 5.0)

Genes assigned to this bin (1):
- LOC109718048 (E4 SUMO-protein ligase PIAL2-like)

MapMan bin: Protein homeostasis > ubiquitin-proteasome system > ubiquitin-fold protein conjugation > SUMO conjugation (sumoylation) > SUMO chain-forming-ligase E4 enzyme (PIAL)
Identifier: 19.2.2.2.5
Parent bin: Protein homeostasis > ubiquitin-proteasome system > ubiquitin-fold protein conjugation > SUMO conjugation (sumoylation)
